1-deoxy-D-xylulose 5-phosphate biosynthesis in Indolivaga macrotermitis

Class: Metabolic intermediate biosynthesis. Proteins placed by automatic annotation (unreviewed entries).

Sub-pathway: 1-deoxy-D-xylulose 5-phosphate from D-glyceraldehyde 3-phosphate and pyruvate
Step 1 of 1: 1-deoxy-D-xylulose-5-phosphate synthase (EC 2.2.1.7). Genes: dxs (SAMN05444362_1146, A0A1M5GGL8)
  D-glyceraldehyde 3-phosphate + pyruvate + H(+) = 1-deoxy-D-xylulose 5-phosphate + CO2 [RHEA:12605]
